One subsystem of EMBL GEMs Francisella philomiragia subsp philomiragia ATCC 25017, a genome-scale metabolic model of Francisella philomiragia subsp philomiragia ATCC 25017: 6 reactions and 5 genes.
The model file names no subsystems; reactions are grouped by the subsystem or pathway that their identifiers have in BiGG, VMH, KEGG or MetaCyc, so a group may be only a fragment of its pathway.

1. Glutaminase, EC 6.3.5.5
   L-Glutamine + H2O → L-Glutamate + Ammonium  (periplasm)
   Genes: WP_012279788.1 or WP_012280849.1

2. Glutamine synthetase, EC 6.3.1.2
   ATP + L-Glutamate + Ammonium → ADP + L-Glutamine + H+ + Phosphate  (cytosol)

3. Glutaminase, EC 6.3.5.5
   L-Glutamine + H2O → L-Glutamate + Ammonium  (cytosol)
   Genes: WP_012279788.1 or WP_012280093.1

4. Glutamate Decarboxylase, EC 4.1.1.15
   L-Glutamate + H+ → 4-Aminobutanoate + CO2  (cytosol)
   Genes: WP_012280320.1

5. Glutamate dehydrogenase  NAD, EC 1.4.1.4
   L-Glutamate + H2O + NAD+ → 2-Oxoglutarate + H+ + NADH + Ammonium  (cytosol)
   Genes: WP_012280491.1

6. Glutamate dehydrogenase (NADP), EC 1.4.1.4
   L-Glutamate + H2O + NADP+ ⇌ 2-Oxoglutarate + H+ + NADPH + Ammonium  (cytosol)
   Genes: WP_012280491.1

Genes: WP_012280320.1, WP_012280491.1, WP_012279788.1, WP_012280093.1, WP_012280849.1

Subsystem: Glutamate metabolism